AGORA2 Adlercreutzia muris DSM 29508: Glyoxylate and dicarboxylate metabolism
Organism: Adlercreutzia muris DSM 29508
3 reactions and 15 genes.

1. Formate Dehydrogenase, EC 1.2.1.2
   Formate + NAD+ => CO2 + NADH  (cytosol)
   Genes: Adlercreutzia_muris_DSM_29508.RAST.CDS.1808 or (Adlercreutzia_muris_DSM_29508.RAST.CDS.2178 or Adlercreutzia_muris_DSM_29508.RAST.CDS.316 or Adlercreutzia_muris_DSM_29508.RAST.CDS.1648 or Adlercreutzia_muris_DSM_29508.RAST.CDS.299 or Adlercreutzia_muris_DSM_29508.RAST.CDS.597 or Adlercreutzia_muris_DSM_29508.RAST.CDS.1579 or Adlercreutzia_muris_DSM_29508.RAST.CDS.325 or Adlercreutzia_muris_DSM_29508.RAST.CDS.220 or Adlercreutzia_muris_DSM_29508.RAST.CDS.1085 or Adlercreutzia_muris_DSM_29508.RAST.CDS.2226 or Adlercreutzia_muris_DSM_29508.RAST.CDS.1699) or Adlercreutzia_muris_DSM_29508.RAST.CDS.2007

2. Phosphoglycolate Phosphatase, EC 3.1.3.18
   2-phosphonatoglycolate(3-) + H2O => glycolate + phosphate  (cytosol)
   Genes: Adlercreutzia_muris_DSM_29508.RAST.CDS.41

3. L(+)-tartrate dehydratase, EC 4.2.1.32
   L-tartrate => H2O + Oxaloacetate  (cytosol)
   Genes: Adlercreutzia_muris_DSM_29508.RAST.CDS.1239

Genes: Adlercreutzia_muris_DSM_29508.RAST.CDS.1808, Adlercreutzia_muris_DSM_29508.RAST.CDS.2178, Adlercreutzia_muris_DSM_29508.RAST.CDS.316, Adlercreutzia_muris_DSM_29508.RAST.CDS.1648, Adlercreutzia_muris_DSM_29508.RAST.CDS.299, Adlercreutzia_muris_DSM_29508.RAST.CDS.597, Adlercreutzia_muris_DSM_29508.RAST.CDS.1579, Adlercreutzia_muris_DSM_29508.RAST.CDS.325, Adlercreutzia_muris_DSM_29508.RAST.CDS.220, Adlercreutzia_muris_DSM_29508.RAST.CDS.1085, Adlercreutzia_muris_DSM_29508.RAST.CDS.2226, Adlercreutzia_muris_DSM_29508.RAST.CDS.1699, Adlercreutzia_muris_DSM_29508.RAST.CDS.2007, Adlercreutzia_muris_DSM_29508.RAST.CDS.41, Adlercreutzia_muris_DSM_29508.RAST.CDS.1239